Organism: Brassica napus
Source: MapMan bin assignment (PLAZA 5.0)

Genes assigned to this bin (8):
A02p14430, A07p12150, A07p34280, A09p38790, C02p23370, C05p25810, C06p42300, C07p18120

MapMan bin: Lipid metabolism > fatty acid biosynthesis > endoplasmic reticulum-localized fatty acid elongase (FAE) system > fatty acid elongation complex > 3-ketoacyl-CoA reductase (KCR)
Identifier: 5.1.6.1.1
Parent bin: Lipid metabolism > fatty acid biosynthesis > endoplasmic reticulum-localized fatty acid elongase (FAE) system > fatty acid elongation complex
